Selenocysteinyl-tRNA(Sec) biosynthesis in Bremerella alba

Class: Aminoacyl-tRNA biosynthesis. Proteins placed by automatic annotation (unreviewed entries).

Sub-pathway: L-seryl-tRNA(Sec) from L-serine and tRNA(Sec)
Step 1 of 1: serine--tRNA ligase (EC 6.1.1.11). Genes: serS (HOV93_28200, A0A7V8V697)
  tRNA(Sec) + L-serine + ATP = L-seryl-tRNA(Sec) + AMP + diphosphate + H(+) [RHEA:42580]
  tRNA(Ser) + L-serine + ATP = L-seryl-tRNA(Ser) + AMP + diphosphate + H(+) [RHEA:12292]
